Organism: Helicobacter acinonychis str. Sheeba. Proteins placed by automatic annotation (unreviewed entries).

Member: enoyl-[acyl-carrier-protein] reductase (NADH) (EC 1.3.1.9). Genes: fabI (Hac_0380, Q17YQ9)
  a 2,3-saturated acyl-[ACP] + NAD(+) = a (2E)-enoyl-[ACP] + NADH + H(+) [RHEA:10240]
Member: 3-oxoacyl-[acyl-carrier-protein] reductase (EC 1.1.1.100). Genes: fabG (Hac_0781, Q17XQ5)
  a (3R)-hydroxyacyl-[ACP] + NADP(+) = a 3-oxoacyl-[ACP] + NADPH + H(+) [RHEA:17397]
Member: beta-ketoacyl-[acyl-carrier-protein] synthase I (EC 2.3.1.41); beta-ketoacyl-[acyl-carrier-protein] synthase II (EC 2.3.1.179). Genes: fabF (Hac_0779, Q17XQ7)
  a fatty acyl-[ACP] + malonyl-[ACP] + H(+) = a 3-oxoacyl-[ACP] + holo-[ACP] + CO2 [RHEA:22836]
  (9Z)-hexadecenoyl-[ACP] + malonyl-[ACP] + H(+) = 3-oxo-(11Z)-octadecenoyl-[ACP] + holo-[ACP] + CO2 [RHEA:55040]
Other members. Genes: accB (Hac_0496, Q17YF4)

Pathway: fatty acid biosynthesis (lipid metabolism) in Helicobacter acinonychis str. Sheeba.
